Ribosome - Anaerococcus sp. AH8042_DFU013_CI05
KEGG pathway anz03010
Organism: Anaerococcus sp. AH8042_DFU013_CI05 (Prokaryotes > Bacteria > other Bacillota > Anaerococcus)
The steps and any description are KEGG's general ones. This genome's genes are matched to them by orthology.
Only part of this genome's gene assignments is listed here.
Class: Genetic Information Processing > Translation

Genes
rplA (ACKRLN_04120): large subunit ribosomal protein L1 [K02863]
rplJ (ACKRLN_04115): large subunit ribosomal protein L10 [K02864]
rplK (ACKRLN_04125): large subunit ribosomal protein L11 [K02867]
rplN (ACKRLN_06720): large subunit ribosomal protein L14 [K02874]
rplO (ACKRLN_06675): large subunit ribosomal protein L15 [K02876]
rplP (ACKRLN_06735): large subunit ribosomal protein L16 [K02878]
rplQ (ACKRLN_06630): large subunit ribosomal protein L17 [K02879]
rplR (ACKRLN_06690): large subunit ribosomal protein L18 [K02881]
rplT (ACKRLN_05615): large subunit ribosomal protein L20 [K02887]
rplU (ACKRLN_03195): large subunit ribosomal protein L21 [K02888]
rplV (ACKRLN_06745): large subunit ribosomal protein L22 [K02890]
rplW (ACKRLN_06760): large subunit ribosomal protein L23 [K02892]
rplX (ACKRLN_06715): large subunit ribosomal protein L24 [K02895]
rpmA (ACKRLN_03205): large subunit ribosomal protein L27 [K02899]
rpmB (ACKRLN_04945): large subunit ribosomal protein L28 [K02902]
rpmC (ACKRLN_06730): large subunit ribosomal protein L29 [K02904]
rplC (ACKRLN_06770): large subunit ribosomal protein L3 [K02906]
rpmD (ACKRLN_06680): large subunit ribosomal protein L30 [K02907]
rpmE (ACKRLN_03935): large subunit ribosomal protein L31 [K02909]
rpmF (ACKRLN_05020): large subunit ribosomal protein L32 [K02911]
rpmG (ACKRLN_04140): large subunit ribosomal protein L33 [K02913]
rpmH (ACKRLN_07585): large subunit ribosomal protein L34 [K02914]
rpmI (ACKRLN_05620): large subunit ribosomal protein L35 [K02916]
rpmJ (ACKRLN_06655): large subunit ribosomal protein L36 [K02919]
rplE (ACKRLN_06710): large subunit ribosomal protein L5 [K02931]
rplL (ACKRLN_04110): large subunit ribosomal protein L7/L12 [K02935]
rplI (ACKRLN_02080): large subunit ribosomal protein L9 [K02939]
ACKRLN_02600: bifunctional 4-hydroxy-3-methylbut-2-enyl diphosphate reductase/30S ribosomal protein S1 [K02945]
rpsK (ACKRLN_06645): small subunit ribosomal protein S11 [K02948]
rpsL (ACKRLN_01070): small subunit ribosomal protein S12 [K02950]
rpsM (ACKRLN_06650): small subunit ribosomal protein S13 [K02952]
rpsO (ACKRLN_05315): small subunit ribosomal protein S15 [K02956]
rpsP (ACKRLN_01515): small subunit ribosomal protein S16 [K02959]
rpsQ (ACKRLN_06725): small subunit ribosomal protein S17 [K02961]
rpsR (ACKRLN_01145): small subunit ribosomal protein S18 [K02963]
rpsS (ACKRLN_06750): small subunit ribosomal protein S19 [K02965]
rpsB (ACKRLN_03350): small subunit ribosomal protein S2 [K02967]
rpsU (ACKRLN_04180): small subunit ribosomal protein S21 [K02970]
rpsC (ACKRLN_06740): small subunit ribosomal protein S3 [K02982]
rpsD (ACKRLN_06640): small subunit ribosomal protein S4 [K02986]
rpsE (ACKRLN_06685): small subunit ribosomal protein S5 [K02988]
rpsF (ACKRLN_01135): small subunit ribosomal protein S6 [K02990]
rpsG (ACKRLN_01075): small subunit ribosomal protein S7 [K02992]
rpsH (ACKRLN_06700): small subunit ribosomal protein S8 [K02994]
rpsI (ACKRLN_05905): small subunit ribosomal protein S9 [K02996]
